A KEGG organism pathway
Organism: Onychostoma macrolepis (Eukaryotes > Animals > Fishes > Cypriniformes)
Genes are placed on KEGG's reference pathway by orthology. The organism may not use every step.

Interactions and regulation (reference wiring, genes placed by orthology)
  Key: -> activation, -| inhibition, => induced expression, =| repressed expression, --- binding, -+- dissociation, ..> indirect effect, -/- lost interaction, ... state change.
  csnk1e phosphorylates per2/131554320 [PER2]
  per2/131554320 [PER2] -> the complex of csnk1e + per2/131554320 [PER2]
  the complex of csnk1e + per2/131554320 [PER2] ... the complex of csnk1e + per2/131554320 [PER2]
  the complex of csnk1e + per2/131554320 [PER2] ... the complex of csnk1e + per2/131554320 [PER2]
  the complex of csnk1e + per2/131554320 [PER2] -| the complex of bmal1a/bmal1b + clocka/clockb
  the complex of bmal1a/bmal1b + clocka/clockb => per2/131554320 [PER2]; dbpb group (dbpb, dbpa, hlfa, hlfb)
  dbpb group => clocka/clockb; bmal1a/bmal1b
  the complex of lsm12a/lsm12b + atxn2l/atxn2 -> per2/131554320 [PER2] (indirect effect)

Genes
  clocka (131526823): circadian locomoter output cycles protein kaput isoform X1 [K02223; EC 2.3.1.48]
  clockb (131532529): clock circadian regulator b isoform X1 [K02223; EC 2.3.1.48]
  bmal1a (131534733): aryl hydrocarbon receptor nuclear translocator-like protein 1 [K02296]
  bmal1b (131543739): aryl hydrocarbon receptor nuclear translocator-like protein 1 [K02296]
  per2 (131523098): period circadian protein 2 [K02633]
  131554320: period circadian protein 2 [K02633]
  gsk3ba (131547336): glycogen synthase kinase-3 beta isoform X1 [K03083; EC 2.7.11.26]
  gsk3bb (131547844): glycogen synthase kinase 3 beta, genome duplicate b [K03083; EC 2.7.11.26]
  csnk1e (131551264): casein kinase I [K08960; EC 2.7.11.1]
  dbpb (131521326): hepatic leukemia factor [K09057]
  dbpa (131526204): hepatic leukemia factor [K09057]
  hlfa (131535946): hepatic leukemia factor [K09057]
  hlfb (131551057): hepatic leukemia factor [K09057]
  atxn2l (131537309): ataxin-2 [K23625]
  atxn2 (131540223): ataxin-2 [K23625]
  lsm12a (131538100): protein LSM12 [K23643]
  lsm12b (131550630): protein LSM12 [K23643]

This pathway is Circadian rhythm - fly - Onychostoma macrolepis.
KEGG pathway omc04711
Class: Organismal Systems > Environmental adaptation

Circadian rhythm is an internal biological clock, which enables to sustain an approximately 24-hour rhythm in the absence of environmental cues. In the fruit fly Drosophila melanogaster, seven genes that contribute to the central clock function are known: period (per), timeless (tim), Clock (Clk), cycle (cyc), vrille (vri), double-time (dbt), and shaggy (sgg). The core of the circadian clock consists of molecular feedback loops where per and tim gene products (PER and TIM proteins) eventually turn off their own transcription. The CLK/CYC heterodimer activates transcription of per and tim genes, while the PER and TIM repressor proteins accumulate in the cytoplasm. After nuclear entry of PER and TIM, transcription is inhibited by direct binding of the PER/TIM heterodimer to the CLK/CYC heterodimer. This shutoff lasts until the PER and TIM proteins are degraded allowing a new round of transcription to occur.
